Organism: Burkholderia mayonis. Proteins placed by automatic annotation (unreviewed entries).

Sub-pathway: glutathione from L-cysteine and L-glutamate
Step 1 of 2: glutamate--cysteine ligase (EC 6.3.2.2). Genes: gshA (WS70_17165, A0A1B4FI71)
  L-cysteine + L-glutamate + ATP = gamma-L-glutamyl-L-cysteine + ADP + phosphate + H(+) [RHEA:13285]
Step 2 of 2: glutathione synthase (EC 6.3.2.3). Genes: gshB (WS70_15260, A0A1B4FH57)
  gamma-L-glutamyl-L-cysteine + glycine + ATP = glutathione + ADP + phosphate + H(+) [RHEA:13557]

Pathway: glutathione biosynthesis (sulfur metabolism) in Burkholderia mayonis.
